One subsystem of EMBL GEMs Mycobacterium confluentis DSM 44017, a genome-scale metabolic model of Mycobacterium confluentis DSM 44017: 81 reactions and 59 genes.
The model file names no subsystems; reactions are grouped by the subsystem or pathway that their identifiers have in BiGG, VMH, KEGG or MetaCyc, so a group may be only a fragment of its pathway.

1. Adenylate kinase, EC 2.7.4.3
   AMP + ATP <-> 2 ADP  (cytosol)
   Genes: WP_085149563.1

2. Adentylate kinase (GTP), EC 2.7.4.4
   AMP + GTP <-> ADP + GDP  (cytosol)
   Genes: WP_085149563.1

3. Adenylate cyclase, EC 4.6.1.1
   ATP -> CAMP + Diphosphate  (cytosol)
   Genes: WP_085150606.1 or WP_085150895.1 or WP_085151140.1 or WP_085154535.1 or WP_085156563.1

4. 3',5'-cyclic-nucleotide phosphodiesterase, EC 3.1.4.53
   CAMP + H2O -> AMP + H+  (cytosol)

5. Ap4A synthetase, EC 2.7.7
   2 ATP + H+ -> P1,P4-Bis(5'-adenosyl) tetraphosphate + Diphosphate  (cytosol)
   Genes: WP_085150597.1

6. Ap4A hydrolase, EC 3.6.1.41
   P1,P4-Bis(5'-adenosyl) tetraphosphate + H2O -> 2 ADP + 2 H+  (cytosol)
   Genes: WP_085152411.1 or WP_085152502.1

7. ATP amine hydrolysis (spontaneous), EC 3.5.4.18
   ATP + H+ + H2O -> ITP + Ammonium  (cytosol)
   Genes: none (spontaneous)

8. Adentylate kinase (ITP)
   AMP + ITP <-> ADP + IDP  (cytosol)
   Genes: WP_085149563.1

9. Nucleoside-triphosphatase (ITP), EC 3.6.1.5
   H2O + ITP -> H+ + IDP + Phosphate  (cytosol)
   Genes: WP_085148752.1

10. Nucleoside triphosphate pyrophosphorylase (itp), EC 3.6.1.8
   H2O + ITP -> H+ + IMP + Diphosphate  (cytosol)
   Genes: WP_085154585.1

11. Cytosine deaminase, EC 3.5.4.1
   Cytosine + H+ + H2O -> Ammonium + Uracil  (cytosol)
   Genes: WP_085153036.1 or WP_085154276.1

12. Uracil phosphoribosyltransferase, EC 2.4.2.9
   5-Phospho-alpha-D-ribose 1-diphosphate + Uracil -> Diphosphate + UMP  (cytosol)
   Genes: WP_085149124.1 or WP_085151072.1 or WP_085157570.1

13. UMP kinase, EC 2.7.4.4
   ATP + UMP <-> ADP + UDP  (cytosol)
   Genes: WP_085150365.1 or WP_085152684.1

14. Cytidylate kinase (CMP), EC 2.7.4.25
   ATP + CMP <-> ADP + CDP  (cytosol)
   Genes: WP_085150365.1

15. Nucleoside-diphosphate kinase (ATP:CDP), EC 2.7.4.6
   ATP + CDP <-> ADP + CTP  (cytosol)
   Genes: WP_085153163.1

16. Nucleoside-triphosphatase (CTP), EC 3.6.1.5
   CTP + H2O -> CDP + H+ + Phosphate  (cytosol)
   Genes: WP_085148752.1

17. Ribonucleoside-diphosphate reductase (CDP), EC 1.17.4.1
   CDP + Reduced thioredoxin -> DCDP + H2O + Oxidized thioredoxin  (cytosol)
   Genes: WP_085152277.1 or WP_085154771.1 or (WP_085147913.1 and WP_085147979.1)

18. Cytidylate kinase (dCMP), EC 2.7.4.25
   ATP + DCMP <-> ADP + DCDP  (cytosol)
   Genes: WP_085150365.1

19. Nucleoside-diphosphate kinase (ATP:dCDP), EC 2.7.4.6
   ATP + DCDP <-> ADP + DCTP  (cytosol)
   Genes: WP_085153163.1

20. DCTP deaminase, EC 3.5.4.13
   DCTP + H+ + H2O -> DUTP + Ammonium  (cytosol)
   Genes: WP_085151744.1

21. DUTP diphosphatase, EC 3.6.1.23
   DUTP + H2O -> DUMP + H+ + Diphosphate  (cytosol)
   Genes: WP_085152547.1

22. Thymidylate synthase, EC 2.1.1.45
   DUMP + 5,10-Methylenetetrahydrofolate -> 7,8-Dihydrofolate + DTMP  (cytosol)
   Genes: WP_085152602.1 or WP_085152609.1 or WP_085153973.1

23. DTMP kinase, EC 2.7.4.9
   ATP + DTMP <-> ADP + DTDP  (cytosol)
   Genes: WP_085148801.1

24. Nucleoside-diphosphate kinase (ATP:dTDP), EC 2.7.4.6
   ATP + DTDP <-> ADP + DTTP  (cytosol)
   Genes: WP_085153163.1

25. Nucleoside triphosphate pyrophosphorylase (dttp), EC 3.6.1.19
   DTTP + H2O -> DTMP + H+ + Diphosphate  (cytosol)
   Genes: WP_085154998.1

26. Nucleoside-diphosphate kinase (ATP:dUDP), EC 2.7.4.6
   ATP + DUDP <-> ADP + DUTP  (cytosol)
   Genes: WP_085153163.1

27. Nucleoside triphosphate pyrophosphorylase (dctp), EC 3.6.1.65
   DCTP + H2O -> DCMP + H+ + Diphosphate  (cytosol)
   Genes: WP_085151547.1 or WP_085153938.1 or WP_085154998.1 or WP_085156277.1

28. Nucleoside triphosphate pyrophosphorylase (ctp), EC 3.6.1.8
   CTP + H2O -> CMP + H+ + Diphosphate  (cytosol)
   Genes: WP_085151547.1 or WP_085153938.1 or WP_085154998.1 or WP_085156277.1

29. Ribonucleoside triphosphate reductase  CTP, EC 1.17.4.2
   CTP + Reduced thioredoxin -> DCTP + H2O + Oxidized thioredoxin  (cytosol)
   Genes: WP_085154771.1

30. Ribonucleoside-triphosphate reductase (CTP) (flavodoxin)
   CTP + 2 Flavodoxin reduced + 2 H+ -> DCTP + 2 Flavodoxin semi oxidized + H2O  (cytosol)

31. Deoxyadenosine deaminase, EC 3.5.4.4
   Deoxyadenosine + H+ + H2O -> Deoxyinosine + Ammonium  (cytosol)

32. Purine-nucleoside phosphorylase (Deoxyinosine), EC 2.4.2.4
   Deoxyinosine + Phosphate <-> 2-Deoxy-D-ribose 1-phosphate + Hypoxanthine  (cytosol)
   Genes: WP_085149115.1

33. Purine-nucleoside phosphorylase (Deoxyadenosine), EC 2.4.2.1
   Deoxyadenosine + Phosphate <-> 2-Deoxy-D-ribose 1-phosphate + Adenine  (cytosol)
   Genes: WP_085149115.1

34. Purine-nucleoside phosphorylase (Deoxyguanosine), EC 2.4.2.4
   Deoxyguanosine + Phosphate <-> 2-Deoxy-D-ribose 1-phosphate + Guanine  (cytosol)
   Genes: WP_085149115.1

35. Thymidine phosphorylase, EC 2.4.2.4
   Phosphate + Thymidine <-> 2-Deoxy-D-ribose 1-phosphate + Thymine  (cytosol)
   Genes: WP_085149135.1

36. Guanine deaminase, EC 3.5.4.3
   Guanine + H+ + H2O -> Ammonium + Xanthine  (cytosol)
   Genes: WP_085148225.1 or WP_085150773.1 or WP_085150897.1

37. Purine-nucleoside phosphorylase (Xanthosine), EC 2.4.2.1
   Phosphate + Xanthosine <-> Alpha-D-Ribose 1-phosphate + Xanthine  (cytosol)
   Genes: WP_085149115.1

38. Purine-nucleoside phosphorylase (Adenosine), EC 2.4.2.1
   Adenosine + Phosphate <-> Adenine + Alpha-D-Ribose 1-phosphate  (cytosol)
   Genes: WP_085149115.1

39. Adenine deaminase, EC 3.5.4.2
   Adenine + H+ + H2O -> Hypoxanthine + Ammonium  (cytosol)
   Genes: WP_085151323.1

40. Hypoxanthine dehydrogenase, EC 1.17.1.4
   H2O + Hypoxanthine + NAD+ -> H+ + NADH + Xanthine  (cytosol)
   Genes: WP_085151660.1

41. Xanthine dehydrogenase, EC 1.17.1.4
   H2O + NAD+ + Xanthine -> H+ + NADH + Urate  (cytosol)
   Genes: WP_085148159.1 or WP_085151660.1

42. Hypoxanthine phosphoribosyltransferase (Hypoxanthine), EC 2.4.2.8
   Hypoxanthine + 5-Phospho-alpha-D-ribose 1-diphosphate -> IMP + Diphosphate  (cytosol)
   Genes: WP_085152355.1

43. Purine-nucleoside phosphorylase (Inosine), EC 2.4.2.15
   Inosine + Phosphate <-> Hypoxanthine + Alpha-D-Ribose 1-phosphate  (cytosol)
   Genes: WP_085149115.1

44. Purine-nucleoside phosphorylase (Guanosine), EC 2.4.2.15
   Guanosine + Phosphate <-> Guanine + Alpha-D-Ribose 1-phosphate  (cytosol)
   Genes: WP_085149115.1

45. Adenine phosphoribosyltransferase, EC 2.4.2.8
   Adenine + 5-Phospho-alpha-D-ribose 1-diphosphate -> AMP + Diphosphate  (cytosol)
   Genes: WP_085157399.1

46. Diguanylate cyclase
   2 GTP -> 2 Diphosphate + Cyclic diguanosine monophosphate  (cytosol)
   Genes: WP_085148789.1 or WP_085151268.1 or WP_085151669.1 or WP_085156072.1 or WP_085156130.1 or WP_085157054.1

47. GTP diphosphohydrolase, EC 3.6.1.5
   GTP + 2 H2O -> GMP + 2 H+ + 2 Phosphate  (cytosol)
   Genes: WP_085157401.1

48. Guanylate kinase (GMP:ATP), EC 2.7.4.8
   ATP + GMP <-> ADP + GDP  (cytosol)
   Genes: WP_085157594.1

49. GTP amine hydrolysis (spontaneous)
   GTP + H+ + H2O -> Ammonium + XTP  (cytosol)
   Genes: none (spontaneous)

50. Nucleoside triphosphate pyrophosphorylase (xtp), EC 3.6.1.66
   H2O + XTP -> H+ + Diphosphate + Xanthosine 5'-phosphate  (cytosol)
   Genes: WP_085154585.1

51. Guanylate cyclase, EC 4.6.1.2
   GTP -> 3',5'-Cyclic GMP + Diphosphate  (cytosol)
   Genes: WP_085150895.1

52. 3',5'-cyclic-nucleotide phosphodiesterase, EC 3.1.4.35
   3',5'-Cyclic GMP + H2O -> GMP + H+  (cytosol)

53. Linear diguanylate phosphodiesterase
   H2O + 5-Phosphoguanylyl(3->5)guanosine -> 2 GMP + H+  (cytosol)

54. Nucleoside-diphosphate kinase (ATP:GDP), EC 2.7.4.6
   ATP + GDP <-> ADP + GTP  (cytosol)
   Genes: WP_085153163.1

55. Nucleoside-diphosphate kinase (ATP:UDP), EC 2.7.4.6
   ATP + UDP <-> ADP + UTP  (cytosol)
   Genes: WP_085153163.1

56. Nucleoside triphosphate pyrophosphorylase (utp), EC 3.6.1.8
   H2O + UTP -> H+ + Diphosphate + UMP  (cytosol)
   Genes: WP_085154998.1

57. Ribonucleoside triphosphate reductase  UTP, EC 1.17.4.2
   Reduced thioredoxin + UTP -> DUTP + H2O + Oxidized thioredoxin  (cytosol)
   Genes: WP_085154771.1

58. Nicotinate-nucleotide adenylyltransferase, EC 2.7.7.18
   ATP + H+ + Nicotinate D-ribonucleotide <-> Deamino-NAD+ + Diphosphate  (cytosol)
   Genes: WP_085153205.1

59. 5'-nucleotidase (CMP), EC 3.1.3.91
   CMP + H2O -> Cytidine + Phosphate  (cytosol)
   Genes: WP_085152178.1

60. Cytidine deaminase, EC 3.5.4.5
   Cytidine + H+ + H2O -> Ammonium + Uridine  (cytosol)
   Genes: WP_085149138.1

61. Uridine kinase  ATPUridine, EC 2.7.1.48
   ATP + Uridine -> ADP + H+ + UMP  (cytosol)

62. 5'-nucleotidase (AMP), EC 3.1.3.5
   AMP + H2O -> Adenosine + Phosphate  (cytosol)
   Genes: WP_085152178.1

63. Adenosine deaminase, EC 3.5.4.4
   Adenosine + H+ + H2O -> Inosine + Ammonium  (cytosol)
   Genes: WP_085149132.1

64. Inosine hydrolase, EC 3.2.2.8
   H2O + Inosine -> Hypoxanthine + D-Ribose  (cytosol)
   Genes: WP_085149264.1

65. Adenosine kinase, EC 2.7.1.74
   Adenosine + ATP -> ADP + AMP + H+  (cytosol)
   Genes: WP_085150807.1

66. Nucleoside-triphosphatase (GTP), EC 3.6.5.6
   GTP + H2O -> GDP + H+ + Phosphate  (cytosol)
   Genes: WP_085148752.1

67. Nucleoside triphosphate pyrophosphorylase (gtp), EC 3.6.1.8
   GTP + H2O -> GMP + H+ + Diphosphate  (cytosol)
   Genes: WP_085154998.1

68. Nucleoside triphosphate pyrophosphorylase (atp), EC 3.6.1.8
   ATP + H2O -> AMP + H+ + Diphosphate  (cytosol)
   Genes: WP_085154998.1

69. Nucleoside triphosphate tripolyhydrolase
   GTP + H2O -> Guanosine + Inorganic triphosphate  (cytosol)
   Genes: WP_085151346.1

70. Ribonucleoside-diphosphate reductase (ADP), EC 1.17.4.1
   ADP + Reduced thioredoxin -> DADP + H2O + Oxidized thioredoxin  (cytosol)
   Genes: WP_085152277.1 or WP_085154771.1

71. Deoxyadenylate kinase, EC 2.7.4.3
   ATP + DAMP <-> ADP + DADP  (cytosol)
   Genes: WP_085152272.1

72. Nucleoside-diphosphate kinase (ATP:dADP), EC 2.7.4.6
   ATP + DADP <-> ADP + DATP  (cytosol)
   Genes: WP_085153163.1

73. Nucleoside triphosphate pyrophosphorylase (datp), EC 3.6.1.19
   DATP + H2O -> DAMP + H+ + Diphosphate  (cytosol)
   Genes: WP_085154998.1

74. Ribonucleoside-diphosphate reductase (GDP), EC 1.17.4.1
   GDP + Reduced thioredoxin -> DGDP + H2O + Oxidized thioredoxin  (cytosol)
   Genes: WP_085152277.1 or WP_085154771.1 or (WP_085147913.1 and WP_085147979.1)

75. Deoxyguanylate kinase (dGMP:ATP), EC 2.7.4.8
   ATP + DGMP <-> ADP + DGDP  (cytosol)
   Genes: WP_085157594.1

76. Nucleoside-diphosphate kinase (ATP:dGDP), EC 2.7.4.6
   ATP + DGDP <-> ADP + DGTP  (cytosol)
   Genes: WP_085153163.1

77. Nucleoside triphosphate pyrophosphorylase (dgtp), EC 3.6.1.19
   DGTP + H2O -> DGMP + H+ + Diphosphate  (cytosol)
   Genes: WP_085154998.1

78. Nucleoside triphosphate tripolyhydrolase, EC 3.1.5.1
   DGTP + H2O -> Deoxyguanosine + Inorganic triphosphate  (cytosol)
   Genes: WP_085151346.1

79. Ribonucleoside-diphosphate reductase (UDP), EC 1.17.4.1
   Reduced thioredoxin + UDP -> DUDP + H2O + Oxidized thioredoxin  (cytosol)
   Genes: WP_085152277.1 or WP_085154771.1

80. Ribonucleoside triphosphate reductase  ATP, EC 1.17.4.2
   ATP + Reduced thioredoxin -> DATP + H2O + Oxidized thioredoxin  (cytosol)
   Genes: WP_085154771.1

81. Ribonucleoside triphosphate reductase  GTP, EC 1.17.4.2
   GTP + Reduced thioredoxin -> DGTP + H2O + Oxidized thioredoxin  (cytosol)
   Genes: WP_085154771.1

Genes: WP_085149132.1, WP_085151323.1, WP_085149563.1, WP_085150606.1, WP_085150895.1, WP_085151140.1, WP_085154535.1, WP_085156563.1, WP_085150807.1, WP_085157399.1, WP_085152411.1, WP_085152502.1, WP_085150597.1, WP_085153036.1, WP_085154276.1, WP_085149138.1, WP_085150365.1, WP_085152272.1, WP_085151744.1, WP_085157594.1, WP_085148789.1, WP_085151268.1, WP_085151669.1, WP_085156072.1, WP_085156130.1, WP_085157054.1, WP_085148801.1, WP_085152547.1, WP_085157401.1, WP_085148225.1, WP_085150773.1, WP_085150897.1, WP_085151660.1, WP_085152355.1, WP_085149264.1, WP_085153163.1, WP_085153205.1, WP_085152178.1, WP_085148752.1, WP_085154998.1, WP_085154585.1, WP_085151547.1, WP_085153938.1, WP_085156277.1, WP_085151346.1, WP_085149115.1, WP_085152277.1, WP_085154771.1, WP_085147913.1, WP_085147979.1, WP_085149135.1, WP_085152602.1, WP_085152609.1, WP_085153973.1, WP_085152684.1, WP_085149124.1, WP_085151072.1, WP_085157570.1, WP_085148159.1

Subsystem: Nucleotide Salvage Pathway